Carbapenem biosynthesis - Eleftheria terrae
KEGG pathway etb00332
Organism: Eleftheria terrae (Prokaryotes > Bacteria > Betaproteobacteria > Eleftheria)
Derived from the reference map by orthology, which does not show that the pathway is active here.
Class: Metabolism > Biosynthesis of other secondary metabolites

[Reactions]
* L-Glutamate => L-Glutamyl 5-phosphate. ATP + L-Glutamate <=> ADP + L-Glutamyl 5-phosphate (R00239, EC 2.7.2.11). Catalysed by glutamate 5-kinase: proB (N7L95_10250).
* L-Glutamyl 5-phosphate => L-Glutamate 5-semialdehyde. L-Glutamate 5-semialdehyde + Orthophosphate + NADP+ <=> L-Glutamyl 5-phosphate + NADPH + H+ (R03313, EC 1.2.1.41). Catalysed by glutamate-5-semialdehyde dehydrogenase: N7L95_13930.
